sulfoquinovosyl diacylglycerol biosynthesis

Organism: Zea mays M162W
Source: MaizeGDB_E2P2_M162W E2P2 pathway table (computationally predicted pathway/genome database)

Reactions in order:
1. UDP-α-D-glucose + sulfite + H+ => UDP-α-D-sulfoquinovopyranose + H2O (EC 3.13.1.1; RXN-1223)
   enzyme: UDP-sulfoquinovose synthase, encoded by Zm00033ab367450
2. UDP-α-D-sulfoquinovopyranose + a 1,2-diacyl-sn-glycerol => a 1,2-diacyl-3-(6-sulfo-α-D-quinovosyl)-sn-glycerol + UDP + H+ (EC 2.4.1; RXN-1224)
   no enzyme is linked to this step in the database

Genes (1): Zm00033ab367450

Identifier: PWYQT-4427
Synonyms: SQDG biosynthesis
Pathway class: Fatty Acid and Lipid Biosynthesis
Evidence in the reference record: computational

Summary (from the reference record of this pathway):
Photosynthetic membranes, such as plant chloroplast membranes, need a certain amount of anionic lipids for their proper function. These anionic lipids can be either provided as phospholipids (i.e. phosphatidylglycerol) or sulfolipids (i.e. sulfoquinovosyldiacylglycerol or SQDG). SQDG is also classified as a glycolipid. However the characteristic structure of SQDG is the unique head group constituent sulfoquinovose, which is a derivative of glucose where 6-hydroxy is replaced by sulfonate. The synthesis of SQDG is not crucial under normal growth condition. It only becomes important when phosphate is limited[PMID 9465123]. Under such conditions, the increase of SQDG levels compensates the decrease of phospholipids and ensures a constant proportion of anionic lipids in chloroplast membranes [PMID 14675442].
